# Peinf101Scf00237g04007 targets

Organism: Petunia inflata
Source: PlantRegMap
Method: promoter scan with the factor's binding motif, no further support

Genes with the motif in their promoter (665):
Peinf101Scf00068t01001, Peinf101Scf01749g00004, Peinf101Scf00061g05013, Peinf101Scf00216g03005, Peinf101Scf02460g00008, Peinf101Scf00789g05003, Peinf101Scf01564g00020, Peinf101Scf04822g00023, Peinf101Scf00191g31018, Peinf101Scf01078g00003, Peinf101Scf02062g00040, Peinf101Scf00022g00013, Peinf101Scf00941g00042, Peinf101Scf00361g09027, Peinf101Scf02792g00004, Peinf101Scf02823g00026, Peinf101Scf00260g15010, Peinf101Scf00823g07007, Peinf101Scf00698g02024, Peinf101Scf00120g15007, Peinf101Scf03754g00004, Peinf101Scf01482g11041, Peinf101Scf00235g11015, Peinf101Scf01032g03002, Peinf101Scf00982g06022,
Peinf101Scf01050g00006, Peinf101Scf00151g10020, Peinf101Scf01786g03020, Peinf101Scf00813g01023, Peinf101Scf01602g03001, Peinf101Scf01666g04013, Peinf101Scf02446g02028, Peinf101Scf01080g00013, Peinf101Scf03145g00007, Peinf101Scf01933g04011, Peinf101Scf00900g01006, Peinf101Scf00076g02017, Peinf101Scf00125g03007, Peinf101Scf00041g24006, Peinf101Scf00067g09017, Peinf101Scf00713t00002, Peinf101Scf00872g05014, Peinf101Scf02259g00016, Peinf101Scf01356g00032, Peinf101Scf00001t14001, Peinf101Scf01943g00017, Peinf101Scf00500g12032, Peinf101Scf01767g01013, Peinf101Scf01822g00004, Peinf101Scf00518g00009,
Peinf101Scf10332g00003, Peinf101Scf02382g01034, Peinf101Scf03171g02022, Peinf101Scf00630g10015, Peinf101Scf00146g02001, Peinf101Scf00528g03010, Peinf101Scf00408g09010, Peinf101Scf00235g13010, Peinf101Scf00197g31002, Peinf101Scf00614g06021, Peinf101Scf00604g00010, Peinf101Scf01031g02009, Peinf101Scf00457g27016, Peinf101Scf00590t24001, Peinf101Scf03993g00016, Peinf101Scf06810g00023, Peinf101Scf01380g08011, Peinf101Scf00258g12002, Peinf101Scf00312g00006, Peinf101Scf03039g03004, Peinf101Scf05105g00001, Peinf101Scf02347g01023, Peinf101Scf00190g02001, Peinf101Scf00019g10041, Peinf101Scf01853g07011,
Peinf101Scf02063g00011, Peinf101Scf00359g05016, Peinf101Scf00102g41014, Peinf101Scf00468g04019, Peinf101Scf00978g04022, Peinf101Scf00015g12017, Peinf101Scf01271t04001, Peinf101Scf01767g00011, Peinf101Ctg13805532g00002, Peinf101Scf00631g06008, Peinf101Scf02851g00012, Peinf101Scf00381g06002, Peinf101Scf03209g00005, Peinf101Scf00601t06001, Peinf101Scf01862g03024, Peinf101Scf00867g01001, Peinf101Scf00686g01004, Peinf101Scf02138g03031, Peinf101Scf00409g06004, Peinf101Scf00061g00022, Peinf101Scf00310g07013, Peinf101Scf00357g07023, Peinf101Scf05932g00014, Peinf101Scf01749g00010, Peinf101Scf00961g07024,
Peinf101Scf01057g03037, Peinf101Scf02670g00028, Peinf101Scf00255g04040, Peinf101Scf00475g02009, Peinf101Scf02715g00034, Peinf101Scf01870g00012, Peinf101Scf04304g00021, Peinf101Scf00493t00001, Peinf101Scf01889g13051, Peinf101Scf04403g03076, Peinf101Scf00576g01018, Peinf101Scf00985g04015, Peinf101Scf02809g00016, Peinf101Scf00074g01015, Peinf101Scf00359g09011, Peinf101Scf01142g07001, Peinf101Scf01416g02002, Peinf101Scf00301g06009, Peinf101Scf08723g00006, Peinf101Scf00172g04023, Peinf101Scf00789g12018, Peinf101Scf00526g01016, Peinf101Scf01533g01039, Peinf101Scf02339g10009, Peinf101Scf02793g00003,
Peinf101Scf01734g06048, Peinf101Scf00463g02013, Peinf101Scf03029g02021, Peinf101Scf00702g04002, Peinf101Scf00206g04014, Peinf101Scf00633g06017, Peinf101Scf00413g01026, Peinf101Scf01142g08003, Peinf101Scf00620t07001, Peinf101Scf00151g15031, Peinf101Scf01198g00028, Peinf101Scf02017g01042, Peinf101Scf01521g02005, Peinf101Scf01105g01005, Peinf101Scf01844g09035, Peinf101Scf03685g00002, Peinf101Scf00007g09003, Peinf101Scf01836g06004, Peinf101Scf00087g11014, Peinf101Scf00809g04008, Peinf101Scf00445t21001, Peinf101Scf00076g07018, Peinf101Scf00559g01013, Peinf101Scf00243g00010, Peinf101Scf01631g01033,
Peinf101Scf00206g01010, Peinf101Scf00011g08007, Peinf101Scf00606g00031, Peinf101Scf00750g01016, Peinf101Scf00500g02031, Peinf101Scf00217g05002, Peinf101Scf00652g11013, Peinf101Scf01734g03005, Peinf101Scf00558g01020, Peinf101Scf01077g19024, Peinf101Scf09753g00012, Peinf101Scf00090g01012, Peinf101Scf01590g02008, Peinf101Scf00227g06017, Peinf101Scf00630g04010, Peinf101Scf00261g09013, Peinf101Scf00418g06005, Peinf101Scf03063g00014, Peinf101Scf00120g12006, Peinf101Scf00597g00020, Peinf101Scf00743g01010, Peinf101Scf00139g02028, Peinf101Scf00176g05025, Peinf101Scf01567g02010, Peinf101Scf03338g00022,
Peinf101Scf00077g08013, Peinf101Scf03526g00004, Peinf101Scf00122g04022, Peinf101Scf00728g02003, Peinf101Scf00665g06025, Peinf101Scf00824g06010, Peinf101Scf01633g04032, Peinf101Scf00001g27018, Peinf101Scf00463g02009, Peinf101Scf01164g02024, Peinf101Scf00190g00017, Peinf101Scf00791g10026, Peinf101Scf00883g17002, Peinf101Scf01474g01007, Peinf101Scf01933g05012, Peinf101Scf08235g00001, Peinf101Scf00235g11017, Peinf101Scf00049g04009, Peinf101Scf00107g00019, Peinf101Scf00889g12027, Peinf101Scf02365g00007, Peinf101Scf00562g01009, Peinf101Scf00211g05020, Peinf101Scf00058g06010, Peinf101Scf02701g01017,
Peinf101Scf00468g00003, Peinf101Scf09847g00001, Peinf101Scf00831g00003, Peinf101Scf00540g08042, Peinf101Scf00743g08001, Peinf101Scf01452g07026, Peinf101Scf03108g00010, Peinf101Scf00689g01006, Peinf101Scf01770g01007, Peinf101Scf00120g04031, Peinf101Scf00071g09007, Peinf101Scf02215g00022, Peinf101Scf00166g11012, Peinf101Scf01289g06017, Peinf101Scf02633g02004, Peinf101Scf03005g04019, Peinf101Scf00848g15010, Peinf101Scf02710g01051, Peinf101Scf00019g01031, Peinf101Scf00889g18030, Peinf101Scf00211g03012, Peinf101Scf06199g00017, Peinf101Scf01061g01006, Peinf101Scf00131g02016, Peinf101Scf01632g00031,
Peinf101Scf01123t14001, Peinf101Scf06265g00020, Peinf101Scf01186g03022, Peinf101Scf01349g06019, Peinf101Scf00056t09001, Peinf101Scf01166g05015, Peinf101Scf02085g00006, Peinf101Scf00393g04008, Peinf101Scf00197g11018, Peinf101Scf00249g12010, Peinf101Scf00962g00016, Peinf101Scf01474g00010, Peinf101Scf00464g07005, Peinf101Scf04561t00001, Peinf101Scf08351g00012, Peinf101Scf01439g00005, Peinf101Scf00558g01028, Peinf101Scf00872g10030, Peinf101Scf01200g09011, Peinf101Scf00296g04013, Peinf101Scf01118g01007, Peinf101Scf00635g04021, Peinf101Scf01142g06037, Peinf101Scf02318g06037, Peinf101Scf00782g05024,
Peinf101Scf00494g01020, Peinf101Scf01482g13033, Peinf101Scf04719g00003, Peinf101Scf00815g03006, Peinf101Scf00672g01008, Peinf101Scf00941g00033, Peinf101Scf01171g01002, Peinf101Scf08693g00027, Peinf101Scf01192t03001, Peinf101Scf02382g05040, Peinf101Scf06916g00027, Peinf101Scf00416g21014, Peinf101Scf00601g03012, Peinf101Scf00665g06023, Peinf101Scf00323g00015, Peinf101Scf01099g00008, Peinf101Scf01173g03005, Peinf101Scf04355g00013, Peinf101Scf01077g08006, Peinf101Scf01794g14017, Peinf101Scf00941g00028, Peinf101Scf01914g00021, Peinf101Scf00883g17003, Peinf101Scf02239g00015, Peinf101Scf03409g00016,
Peinf101Scf01533g05072, Peinf101Scf00071g01015, Peinf101Scf02318g09007, Peinf101Scf08351g00014, Peinf101Scf03539t00001, Peinf101Scf00889g01029, Peinf101Scf02635g00009, Peinf101Scf00848g01009, Peinf101Scf01285g03007, Peinf101Scf00019t01002, Peinf101Scf00823g13048, Peinf101Scf02154g01004, Peinf101Scf00191g40006, Peinf101Scf07050g00010, Peinf101Scf00181g15021, Peinf101Scf00661g01031, Peinf101Scf00017g00013, Peinf101Scf01267g01043, Peinf101Scf00834g01011, Peinf101Scf00049g00020, Peinf101Scf01632g00003, Peinf101Scf01734g02027, Peinf101Scf00554g06023, Peinf101Scf00015g12020, Peinf101Scf02279t03001,
Peinf101Scf19383g00001, Peinf101Scf00763g01004, Peinf101Scf00049g15028, Peinf101Scf00973g06048, Peinf101Scf05888g00044, Peinf101Scf01468g03048, Peinf101Scf00889t16001, Peinf101Scf01409g00021, Peinf101Scf00261g13001, Peinf101Scf02793g00004, Peinf101Ctg13815623g00008, Peinf101Scf00999t03001, Peinf101Ctg13540696g00003, Peinf101Scf00661g05047, Peinf101Scf00049g04030, Peinf101Scf00371g01023, Peinf101Scf01043g04013, Peinf101Scf02418g00004, Peinf101Scf02621g01041, Peinf101Scf00689g02032, Peinf101Scf00249g10006, Peinf101Scf00001g14014, Peinf101Scf02115g00032, Peinf101Scf00889g13038, Peinf101Scf01368g01014,
Peinf101Scf00966g00009, Peinf101Scf06510g00014, Peinf101Scf00477g09013, Peinf101Scf02591g00031, Peinf101Scf01482g12035, Peinf101Scf01833t00001, Peinf101Ctg13340804g00001, Peinf101Scf00070g13004, Peinf101Scf10927g00008, Peinf101Scf00857g02030, Peinf101Scf17242g00013, Peinf101Scf02666g00001, Peinf101Scf01117g09015, Peinf101Scf00359g00016, Peinf101Scf00475g15010, Peinf101Scf00015g07012, Peinf101Scf01620g00021, Peinf101Scf05324g00003, Peinf101Scf00879g02011, Peinf101Scf16590g00001, Peinf101Scf00256g05002, Peinf101Scf00899g00014, Peinf101Scf00930g07011, Peinf101Scf02980g00011, Peinf101Scf00255g04004,
Peinf101Scf00170g01010, Peinf101Scf07131g00003, Peinf101Scf00439g03005, Peinf101Scf02979g00032, Peinf101Scf00009g04010, Peinf101Scf00116g01012, Peinf101Scf00699g01021, Peinf101Scf00137g00007, Peinf101Scf00421g28015, Peinf101Scf00255g07014, Peinf101Scf00060g12025, Peinf101Scf00120g11012, Peinf101Scf03307g00038, Peinf101Scf00230t02001, Peinf101Scf02016g05048, Peinf101Scf05961t00001, Peinf101Scf00567g06040, Peinf101Scf01817g00020, Peinf101Scf00962g22044, Peinf101Scf00590g19011, Peinf101Scf00777g02029, Peinf101Scf01330g00004, Peinf101Scf00461g08014, Peinf101Scf00650g07037, Peinf101Scf07353g00029,
Peinf101Scf00418g08026, Peinf101Scf02160g04002, Peinf101Scf01799g01001, Peinf101Scf00514t15001, Peinf101Scf11987g00016, Peinf101Scf00506g14022, Peinf101Scf00614g11024, Peinf101Scf00338g08016, Peinf101Scf00032g13016, Peinf101Scf00594g16016, Peinf101Scf00487t04001, Peinf101Scf01632g06019, Peinf101Scf00101g05046, Peinf101Scf00311g04017, Peinf101Scf00085g41014, Peinf101Scf03684g00004, Peinf101Scf00146g18033, Peinf101Scf02892g00023, Peinf101Scf17090g00004, Peinf101Scf00665g09020, Peinf101Scf00020g00005, Peinf101Scf01482g13028, Peinf101Scf00082g23020, Peinf101Scf00762g10006, Peinf101Scf04019g00005,
Peinf101Scf00151g14015, Peinf101Scf00985g07003, Peinf101Scf01168g00002, Peinf101Scf00823g13032, Peinf101Scf01021g06012, Peinf101Scf01184g03016, Peinf101Scf00428g04013, Peinf101Scf02288t04001, Peinf101Scf00968g08024, Peinf101Scf01556g10005, Peinf101Scf05015g00022, Peinf101Scf01659g00005, Peinf101Scf02418g00005, Peinf101Scf01035g06064, Peinf101Scf00107g08020, Peinf101Scf00985g06014, Peinf101Scf00406g02001, Peinf101Scf00081g00016, Peinf101Scf00540g04002, Peinf101Scf01099g03019, Peinf101Scf01633g11065, Peinf101Scf02670g00006, Peinf101Scf00060g09026, Peinf101Scf01267g01037, Peinf101Scf05577g00026,
Peinf101Scf02279g00018, Peinf101Scf00102g11006, Peinf101Scf00968g07014, Peinf101Scf00125g02030, Peinf101Scf01632g01002, Peinf101Scf03539g00037, Peinf101Scf01037g05009, Peinf101Scf02707t01002, Peinf101Scf00208g01004, Peinf101Scf06468g00006, Peinf101Scf01318g09002, Peinf101Scf01026g07004, Peinf101Scf01166g06041, Peinf101Scf01889g15044, Peinf101Scf00197g06004, Peinf101Scf01057g06017, Peinf101Scf01218g04002, Peinf101Scf00777g03005, Peinf101Scf01110t04001, Peinf101Scf01468g04043, Peinf101Scf01654g00015, Peinf101Scf00883g16015, Peinf101Scf00809t00001, Peinf101Scf04192g00003, Peinf101Scf18591g00004,
Peinf101Scf00694g10004, Peinf101Scf00229g00019, Peinf101Scf03700g00031, Peinf101Scf00475t19001, Peinf101Scf07352g00001, Peinf101Scf00001g16017, Peinf101Scf01208g04002, Peinf101Scf02502g00012, Peinf101Scf01768g00044, Peinf101Scf00175g06010, Peinf101Scf02339g00005, Peinf101Scf00304g03009, Peinf101Ctg13791182g00004, Peinf101Scf00793g09019, Peinf101Scf01642g01035, Peinf101Ctg13760071g00004, Peinf101Scf02534g01002, Peinf101Scf03700g00032, Peinf101Scf00954g05009, Peinf101Scf06431g00007, Peinf101Scf00536g07027, Peinf101Scf00548g02018, Peinf101Scf00408g01034, Peinf101Scf02395g01021, Peinf101Scf00851g02017,
Peinf101Scf01794t16001, Peinf101Scf01178t02002, Peinf101Scf00060g13016, Peinf101Scf01099g02020, Peinf101Scf00049g15022, Peinf101Scf00471g09014, Peinf101Scf00300g03003, Peinf101Scf00554g04019, Peinf101Scf00337g01010, Peinf101Scf00753g01017, Peinf101Scf02311g00011, Peinf101Scf00015g03003, Peinf101Scf00901g03014, Peinf101Scf00206g06009, Peinf101Scf13636g00003, Peinf101Scf01556g10041, Peinf101Scf02602t00001, Peinf101Scf00500g06037, Peinf101Scf00522g04021, Peinf101Scf00444g09006, Peinf101Scf00650g24033, Peinf101Scf15047g00004, Peinf101Scf06960g00009, Peinf101Scf03050g00005, Peinf101Scf00420g00001,
Peinf101Scf05020g00047, Peinf101Scf00123g02010, Peinf101Scf00586g09003, Peinf101Scf00037g11011, Peinf101Scf01933t01001, Peinf101Scf00167g06017, Peinf101Scf00373g10013, Peinf101Ctg13671265g00001, Peinf101Scf00947g05005, Peinf101Scf00652g12001, Peinf101Scf00571g14003, Peinf101Scf00936g05005, Peinf101Scf00782g14024, Peinf101Scf00222g02024, Peinf101Scf00883g17012, Peinf101Scf00833g00014, Peinf101Scf00689g00001, Peinf101Scf00111g00031, Peinf101Scf02279g04040, Peinf101Scf02040g00021, Peinf101Scf00678g03010, Peinf101Scf00062g06024, Peinf101Scf01368g00009, Peinf101Scf01000t00001, Peinf101Scf00625g11010,
Peinf101Scf01164g01016, Peinf101Scf00382g08017, Peinf101Scf00857g04021, Peinf101Scf00131g10002, Peinf101Scf02234g00021, Peinf101Scf00071g23009, Peinf101Scf02365g00047, Peinf101Scf01142g10041, Peinf101Scf02095g01012, Peinf101Scf01572g00010, Peinf101Scf00137g02011, Peinf101Scf01077g20034, Peinf101Scf02339g10030, Peinf101Scf00449g01016, Peinf101Scf00276g13004, Peinf101Scf01294g02002, Peinf101Scf00713t00001, Peinf101Scf00261g07020, Peinf101Scf00941g00026, Peinf101Scf00146g09014, Peinf101Scf05195g00003, Peinf101Scf00471g18042, Peinf101Scf00978g00005, Peinf101Scf00409g04017, Peinf101Scf00176g03017,
Peinf101Scf00039g19004, Peinf101Scf08938g00001, Peinf101Scf01556g10001, Peinf101Scf02410g00016, Peinf101Scf02571t01002, Peinf101Scf00974g19011, Peinf101Scf02382g09088, Peinf101Scf00623g04003, Peinf101Scf01226g01040, Peinf101Scf03299g00006, Peinf101Scf01889g06004, Peinf101Scf00277g02009, Peinf101Scf00687g00001, Peinf101Scf01487g02001, Peinf101Scf01945g09022, Peinf101Scf02089g02020, Peinf101Scf01032g02003, Peinf101Scf00650g24036, Peinf101Scf00911g05011, Peinf101Scf02008g05009, Peinf101Scf00554g06010, Peinf101Scf20507g00003, Peinf101Scf00356g00021, Peinf101Scf01734g04041, Peinf101Scf00439g03017,
Peinf101Scf00167g11032, Peinf101Scf00923g00005, Peinf101Scf02593g01040, Peinf101Scf00050g07013, Peinf101Scf01633g11008, Peinf101Scf02382g01022, Peinf101Scf00232g02030, Peinf101Scf00772g02013, Peinf101Scf00665t16001, Peinf101Scf00156g12004, Peinf101Scf00122g00003, Peinf101Scf02621g00013, Peinf101Scf00465g01003, Peinf101Scf00968g04023, Peinf101Scf02365g00016, Peinf101Scf00384g00012, Peinf101Scf00423g17013, Peinf101Scf00735g06004, Peinf101Scf00232g10045, Peinf101Scf00650g20046, Peinf101Scf00227g02022, Peinf101Scf00657g08018, Peinf101Scf00328g06005, Peinf101Scf00228g03010, Peinf101Scf00471g02017,
Peinf101Scf00255g03010, Peinf101Scf00259g03019, Peinf101Scf00650g16031, Peinf101Scf00969g03020, Peinf101Scf02138g02038, Peinf101Scf01252g01015, Peinf101Scf04495g00034, Peinf101Scf00755g01006, Peinf101Scf15053g00004, Peinf101Scf00590g15011, Peinf101Scf00876g09019, Peinf101Scf02215g00019, Peinf101Scf00101g05014, Peinf101Scf00229g12030, Peinf101Scf00758t03001, Peinf101Scf00444g16008, Peinf101Scf00471g04023, Peinf101Scf00978g03015, Peinf101Scf00232t10001, Peinf101Scf00286g09021, Peinf101Scf02125g01022, Peinf101Scf00278g05044, Peinf101Scf05956g00001, Peinf101Scf00887g05026, Peinf101Scf00471g00018,
Peinf101Scf01136g08018, Peinf101Scf01051g04003, Peinf101Scf00883g16012, Peinf101Scf00223g02010, Peinf101Ctg13130194g00001, Peinf101Scf00113g06008, Peinf101Scf00232g09033, Peinf101Scf00020g00008, Peinf101Scf00244g18027, Peinf101Scf01318g00005, Peinf101Scf00559g16010, Peinf101Scf00974g05010, Peinf101Scf04170g00007, Peinf101Scf01136g07008, Peinf101Scf02318g11062, Peinf101Scf02501g01018, Peinf101Scf00055g10020, Peinf101Scf02102g00011, Peinf101Scf00809g00018, Peinf101Scf02506g00026, Peinf101Scf00995t05001, Peinf101Scf00035g34007, Peinf101Scf01452g11033, Peinf101Scf00073g18020, Peinf101Scf05672g00004,
Peinf101Scf00959g00002, Peinf101Scf01724g02001, Peinf101Scf00670g07008, Peinf101Scf00468g01017, Peinf101Scf00710g03034, Peinf101Scf11273g00043, Peinf101Scf00302g03008, Peinf101Scf00133g05008, Peinf101Scf00288g04004, Peinf101Scf00434g05027, Peinf101Scf02440g00003, Peinf101Scf01633g02032, Peinf101Scf00304g03008, Peinf101Scf00197g19020, Peinf101Scf00856g01008
